MapMan bin: Photosynthesis > photophosphorylation > photosystem I > LHC-I complex > component LHCa3
Species: Chlamydomonas reinhardtii
Database: MapMan bin assignment (PLAZA 5.0)
Identifier: 1.1.4.1.3
Parent bin: Photosynthesis > photophosphorylation > photosystem I > LHC-I complex

Genes assigned to this bin (1):
- CHLRE_11g467573v5 (uncharacterized protein)
